Organism: Zea mays CML228
Source: MaizeGDB_E2P2_CML228 E2P2 pathway table (computationally predicted pathway/genome database)

Reactions in order:
1. ATP + L-methionine + H2O => S-adenosyl-L-methionine + phosphate + diphosphate (EC 2.5.1.6)
   enzyme: methionine adenosyltransferase, encoded by Zm00022ab132510, Zm00022ab338160, Zm00022ab346140, Zm00022ab360900, Zm00022ab423780
2. S-adenosyl-L-methionine + a demethylated methyl acceptor => S-adenosyl-L-homocysteine + a methylated methyl acceptor + H+ (EC 2.1.1)
   no enzyme is linked to this step in the database
3. S-adenosyl-L-homocysteine + H2O => L-homocysteine + adenosine (EC 3.3.1.1)
   enzyme: adenosylhomocysteinase, encoded by Zm00022ab171820

Genes (6): Zm00022ab132510, Zm00022ab338160, Zm00022ab346140, Zm00022ab360900, Zm00022ab423780, Zm00022ab171820

This is the pathway L-methionine degradation I (to L-homocysteine)

Identifier: METHIONINE-DEG1-PWY
Pathway class: L-methionine Degradation
Evidence in the reference record: computational

Summary (from the reference record of this pathway):
In the degradation pathway shown here, L-methionine is first metabolized toS-adenosyl-L-methionine (SAM), a compound that mediates most biological methylations. In the second reaction, the S-methyl group is transferred to other acceptors in a transmethylation step. The product, S-adenosyl-L-homocysteine, is then hydrolyzed to L-homocysteine and adenosine. L-homocysteine is a branch point. In rats and humans approximately half of the homocysteine formed is remethylated back to methionine via two salvage pathways, one involving methionine synthase (EC 2.1.1.13), and the other involving betaine-homocysteine S-methyltransferase (EC 2.1.1.5) (see methionine salvage II (mammalia)). The remainder of the homocysteine is degraded further. The first step is the condensation with serine to form L-cystathionine. cystathionine γ-lyase catalyzes cleavage of the C-γ-S bond of L-cystathionine, yielding L-cysteine, 2-oxobutanoate and ammonia in a transsulfuration reaction (see cysteine biosynthesis/homocysteine degradation) [PMID 3309559, 15539209].
